A KEGG organism pathway
Organism: Thermosipho africanus (Prokaryotes > Bacteria > Thermotogota > Thermosipho)
The steps and any description are KEGG's general ones. This genome's genes are matched to them by orthology.

## Reactions
  Propanoyl-CoA <=> Propenoyl-CoA. Electron-transferring flavoprotein + Propanoyl-CoA <=> Reduced electron-transferring flavoprotein + Propenoyl-CoA (R04432, EC 1.3.8.1). Catalysed by butyryl-CoA dehydrogenase: THA_730.
  beta-Alanine => Pantothenate. ATP + (R)-Pantoate + beta-Alanine <=> AMP + Diphosphate + Pantothenate (R02473, EC 6.3.2.1). Catalysed by pantoate--beta-alanine ligase: panC (THA_1817).
  L-Aspartate => beta-Alanine. L-Aspartate <=> beta-Alanine + CO2 (R00489, EC 4.1.1.11). Catalysed by aspartate 1-decarboxylase: panD (THA_577).
  5,6-Dihydrouracil <=> 3-Ureidopropionate. 5,6-Dihydrouracil + H2O <=> 3-Ureidopropionate (R02269, EC 3.5.2.2). Catalysed by dihydropyrimidinase: THA_349.
  3-Aminopropanal => beta-Alanine. 3-Aminopropanal + NAD+ + H2O <=> beta-Alanine + NADH + H+ (R00904, EC 1.2.1.3). Catalysed by aldehyde dehydrogenase (NAD+): THA_125.
  4-Aminobutyraldehyde => 4-Aminobutanoate. 4-Aminobutyraldehyde + NAD+ + H2O <=> 4-Aminobutanoate + NADH + H+ (R02549, EC 1.2.1.3). Catalysed by aldehyde dehydrogenase (NAD+): THA_125.

Name of this pathway: beta-Alanine metabolism - Thermosipho africanus
KEGG pathway taf00410
Class: Metabolism > Metabolism of other amino acids
